p53 signaling pathway
Ictidomys tridecemlineatus, Rat Genome Database Pathway Ontology annotations

p53 transcription factor is a tumor suppressor frequently mutated in cancer. p53 is at the hub of many signaling and regulatory pathways. In response to various stresses, it promotes apoptosis, cell cycle arrest and other defense pathways via transcription dependent as well as independent routes. A key regulator of p53 is Mdm2. Mdm2 is a transcriptional target of p53 thus providing a negative feedback loop.

Identifier: PW:0000718
Parent terms: is a stress response pathway; is a p53-dependent G1/S DNA damage checkpoint pathway; is a transcription factor mediated signaling pathway; is a transcription pathway via transcription factor mediated signaling
Child terms with annotated genes: altered p53 signaling pathway (13)
Evidence codes: ISO sequence orthology

Genes annotated directly (31):
- Mdm4 (MDM4 regulator of p53): ISO from PID; ISO PMID:16601750
- Crebbp (CREB binding lysine acetyltransferase): ISO from PID; ISO PMID:19450511
- LOC110596869 (uncharacterized LOC110596869): ISO PMID:20679336
- Znhit1 (zinc finger HIT-type containing 1): ISO PMID:20679336
- Atm (ATM serine/threonine kinase): ISO from PID; ISO PMID:16601750
- Kat5 (lysine acetyltransferase 5): ISO from PID; ISO PMID:19450511
- Pou4f2 (POU class 4 homeobox 2): ISO PMID:20679336
- Ybx1 (Y-box binding protein 1): ISO PMID:20679336
- Smyd2 (SET and MYND domain containing 2): ISO from PID; ISO PMID:19450511
- Rchy1 (ring finger and CHY zinc finger domain containing 1): ISO from PID; ISO PMID:19450511
- Ppp1r13l (protein phosphatase 1 regulatory subunit 13 like): ISO from PID; ISO PMID:20679336
- Kat2b (lysine acetyltransferase 2B): ISO from PID; ISO PMID:20679336
- Kat2a (lysine acetyltransferase 2A): ISO PMID:20679336
- Znf385a (zinc finger protein 385A): ISO PMID:20679336
- Pou4f1 (POU class 4 homeobox 1): ISO PMID:20679336
- Chek2 (checkpoint kinase 2): ISO from PID; ISO PMID:16601750
- Ppp1r13b (protein phosphatase 1 regulatory subunit 13B): ISO PMID:20679336
- Usp7 (ubiquitin specific peptidase 7): ISO from PID; ISO PMID:19450511
- Tp53 (tumor protein p53): ISO from PID; ISO PMID:16601750
- Mdm2 (MDM2 proto-oncogene): ISO from PID; ISO PMID:16601750
- Muc1 (mucin 1, cell surface associated): ISO PMID:20679336
- Setd7 (SET domain containing 7, histone lysine methyltransferase): ISO from PID; ISO PMID:19450511
- Abl1 (ABL proto-oncogene 1, non-receptor tyrosine kinase): ISO from PID; ISO PMID:20679336
- Tp53bp2 (tumor protein p53 binding protein 2): ISO PMID:20679336
- Kat8 (lysine acetyltransferase 8): ISO from PID; ISO PMID:19450511
- Hdac1 (histone deacetylase 1): ISO PMID:19450511
- Sirt1 (sirtuin 1): ISO PMID:19450511
- Cop1 (COP1 E3 ubiquitin ligase): ISO from PID; ISO PMID:19450511
- Brca1 (BRCA1 DNA repair associated): ISO PMID:20679336
- Chek1 (checkpoint kinase 1): ISO from PID; ISO PMID:16601750
- Pin1 (peptidylprolyl cis/trans isomerase, NIMA-interacting 1): ISO from PID; ISO PMID:20679336

Genes annotated directly: ISO from PID (39):
Csnk1g3, Ep300, Atr, E4f1, Ppp2ca, Dyrk2, Ptpa, Cdk2, Ttc5, Cse1l, Csnk1g2, Mapk8, Prmt5, Csnk1e, Huwe1, Rassf1, Yy1, Ppm1d, Kmt5a, Rpl23, Rpl5, Csnk1a1, Gsk3b, Fbxo11, Nedd8,
Csnk1g1, Skp2, Hipk2, Ccna2, Rpl11, Mapk14, Prkcd, Mapk9, Akt1, Csnk1d, Ube2d1, Daxx, Trim28, Ccng1

Further genes annotated to more specific terms (9):
- Ets1 (ETS proto-oncogene 1, transcription factor)
- Mre11 (MRE11 double strand break repair nuclease)
- Nfya (nuclear transcription factor Y subunit alpha)
- Nfyb (nuclear transcription factor Y subunit beta)
- Nfyc (nuclear transcription factor Y subunit gamma)
- Srebf2 (sterol regulatory element binding transcription factor 2)
- Tp63 (tumor protein p63)
- Tp73 (tumor protein p73)
- Vdr (vitamin D receptor)
